A KEGG organism pathway
Organism: Salinispora arenicola (Prokaryotes > Bacteria > Actinomycetota > Salinispora)
Projected from a reference pathway through KEGG orthologs, so not all of it need apply to this organism.

Reactions
  3-Hydroxy-3-(4-methylpent-3-en-1-yl)glutaryl-CoA => 7-Methyl-3-oxo-6-octenoyl-CoA. 3-Hydroxy-3-(4-methylpent-3-en-1-yl)glutaryl-CoA <=> 7-Methyl-3-oxo-6-octenoyl-CoA + Acetate (R08090, EC 4.1.3.4). Catalysed by hydroxymethylglutaryl-CoA lyase: Sare_0032.
  7-Methyl-3-oxo-6-octenoyl-CoA => 5-Methylhex-4-enoyl-CoA. 7-Methyl-3-oxo-6-octenoyl-CoA + CoA <=> 5-Methylhex-4-enoyl-CoA + Acetyl-CoA (R08091, EC 2.3.1.16). Catalysed by acetyl-CoA acyltransferase: Sare_1469, Sare_4992.
  (2E)-5-Methylhexa-2,4-dienoyl-CoA => 3-Hydroxy-5-methylhex-4-enoyl-CoA. (2E)-5-Methylhexa-2,4-dienoyl-CoA + H2O <=> 3-Hydroxy-5-methylhex-4-enoyl-CoA (R08093, EC 4.2.1.17). Catalysed by enoyl-CoA hydratase: Sare_1099.
  5-Methyl-3-oxo-4-hexenoyl-CoA => 3-Methylcrotonyl-CoA. 5-Methyl-3-oxo-4-hexenoyl-CoA + CoA <=> 3-Methylcrotonyl-CoA + Acetyl-CoA (R08095, EC 2.3.1.16). Catalysed by acetyl-CoA acyltransferase: Sare_1469, Sare_4992.
  cis-2-Methyl-5-isopropylhexa-2,5-dienoyl-CoA => 3-Hydroxy-2,6-dimethyl-5-methylene-heptanoyl-CoA. cis-2-Methyl-5-isopropylhexa-2,5-dienoyl-CoA + H2O <=> 3-Hydroxy-2,6-dimethyl-5-methylene-heptanoyl-CoA (R06411, EC 4.2.1.17). Catalysed by enoyl-CoA hydratase: Sare_1099.
  trans-2-Methyl-5-isopropylhexa-2,5-dienoyl-CoA => 3-Hydroxy-2,6-dimethyl-5-methylene-heptanoyl-CoA. trans-2-Methyl-5-isopropylhexa-2,5-dienoyl-CoA + H2O <=> 3-Hydroxy-2,6-dimethyl-5-methylene-heptanoyl-CoA (R06412, EC 4.2.1.17). Catalysed by enoyl-CoA hydratase: Sare_1099.

Name of this pathway: Pinene, camphor and geraniol degradation - Salinispora arenicola
KEGG pathway saq00907
Class: Metabolism > Metabolism of terpenoids and polyketides
